Ectoine biosynthesis in Saccharopolyspora phatthalungensis

Class: Amine and polyamine biosynthesis. Proteins placed by automatic annotation (unreviewed entries).

Sub-pathway: L-ectoine from L-aspartate 4-semialdehyde
Step 1 of 3: diaminobutyrate--2-oxoglutarate transaminase (EC 2.6.1.76). Genes: BJ970_001448 (A0A840Q0P5)
  L-2,4-diaminobutanoate + 2-oxoglutarate = L-aspartate 4-semialdehyde + L-glutamate [RHEA:11160]
Step 2 of 3: diaminobutyrate acetyltransferase (EC 2.3.1.178). Genes: ectA (BJ970_001447, A0A840QAP0)
  L-2,4-diaminobutanoate + acetyl-CoA = (2S)-4-acetamido-2-aminobutanoate + CoA + H(+) [RHEA:16901]
Step 3 of 3: ectoine synthase (EC 4.2.1.108). Genes: ectC (BJ970_001449, A0A840Q693)
  (2S)-4-acetamido-2-aminobutanoate = L-ectoine + H2O [RHEA:17281]
